Cell wall organisation > cellulose > cellulose synthase complex (CSC) > microtubule-dependent CSC insertion > matrix polysaccharide-trafficking kinesin (FRA)
Brachypodium distachyon, MapMan bin assignment (PLAZA 5.0)

Identifier: 21.1.1.4.4
Parent bin: Cell wall organisation > cellulose > cellulose synthase complex (CSC) > microtubule-dependent CSC insertion

Genes assigned to this bin (1):
- LOC100824732 (kinesin-like protein KIN-4A)
